Organism: Equus caballus

Ligands in cell-cell communication lists:
- LGALS3: listed by ConnectomeDB2025; inferred from the human pair; PMID 28731466
- LOC100072925: listed by ConnectomeDB2025; inferred from the human pair; PMID 24045940, 27595232

Receptor: MUC1